# Porphyrin metabolism - Porphyromonas gingivalis TDC60
KEGG pathway pgt00860
Organism: Porphyromonas gingivalis TDC60 (Prokaryotes > Bacteria > Bacteroidota > Porphyromonas)
Projected from a reference pathway through KEGG orthologs, so not all of it need apply to this organism.
Class: Metabolism > Metabolism of cofactors and vitamins

Porphyrins are a group of chemical compounds with the backbone ring structure consisting of four linked pyrrole units. Metal complexes of porphyrins, as well as those of corrinoids with the one-carbon shorter ring structure, play important biological roles. They include iron-containing heme, magnesium-containing chlorophyll, nickel-containing coenzyme F430 and cobalt-containing cobamide (such as vitamin B12 coenzyme) as shown in this map.

Cobalamin biosynthesis, cobyrinate a,c-diamide => cobalamin (module M00122, complete in this genome):
1) Cob(II)yrinate a,c diamide => Adenosyl cobyrinate a,c diamide. 2 ATP + 2 Cob(II)yrinate a,c diamide + [Reduced NADPH---hemoprotein reductase] <=> 2 Triphosphate + 2 Adenosyl cobyrinate a,c diamide + [Oxidized NADPH---hemoprotein reductase] (R12184, EC 2.5.1.17). Catalysed by cob(I)alamin adenosyltransferase: PGTDC60_1053, PGTDC60_1091.
2) Adenosyl cobyrinate a,c diamide => Adenosyl cobyrinate hexaamide. Adenosyl cobyrinate a,c diamide + 4 L-Glutamine + 4 ATP + 4 H2O <=> Adenosyl cobyrinate hexaamide + 4 L-Glutamate + 4 Orthophosphate + 4 ADP (R05225, EC 6.3.5.10). Catalysed by adenosylcobyric acid synthase: PGTDC60_1054.
3) Adenosyl cobyrinate hexaamide => Adenosyl cobinamide. ATP + Adenosyl cobyrinate hexaamide + (R)-1-Aminopropan-2-ol <=> ADP + Orthophosphate + Adenosyl cobinamide (R07302, EC 6.3.1.10). Catalysed by adenosylcobinamide-phosphate synthase: cbiB (PGTDC60_1056).
4) Adenosyl cobinamide => Adenosyl cobinamide phosphate. Adenosyl cobinamide + ATP <=> Adenosyl cobinamide phosphate + ADP (R05221, EC 2.7.1.156). Catalysed by adenosylcobinamide kinase / adenosylcobinamide-phosphate guanylyltransferase: cobU (PGTDC60_1824). Alternatively: Adenosyl cobinamide + GTP <=> Adenosyl cobinamide phosphate + GDP (R06558, EC 2.7.1.156). Catalysed by adenosylcobinamide kinase / adenosylcobinamide-phosphate guanylyltransferase: cobU.
Alternative to steps 3-4: Adenosyl cobyrinate hexaamide => Adenosyl cobinamide phosphate. Adenosyl cobyrinate hexaamide + D-1-Aminopropan-2-ol O-phosphate + ATP <=> Adenosyl cobinamide phosphate + ADP + Orthophosphate (R06529, EC 6.3.1.10). Catalysed by adenosylcobinamide-phosphate synthase: cbiB.
5) Adenosyl cobinamide phosphate => Adenosine-GDP-cobinamide. Adenosyl cobinamide phosphate + GTP <=> Adenosine-GDP-cobinamide + Diphosphate (R05222, EC 2.7.7.62). Catalysed by adenosylcobinamide kinase / adenosylcobinamide-phosphate guanylyltransferase: cobU.
6) New starting compound: Dimethylbenzimidazole => N1-(5-Phospho-alpha-D-ribosyl)-5,6-dimethylbenzimidazole. Nicotinate D-ribonucleotide + Dimethylbenzimidazole <=> Nicotinate + N1-(5-Phospho-alpha-D-ribosyl)-5,6-dimethylbenzimidazole + H+ (R04148, EC 2.4.2.21). Catalysed by nicotinate-nucleotide--dimethylbenzimidazole phosphoribosyltransferase: PGTDC60_1825.
7) N1-(5-Phospho-alpha-D-ribosyl)-5,6-dimethylbenzimidazole => alpha-Ribazole. N1-(5-Phospho-alpha-D-ribosyl)-5,6-dimethylbenzimidazole + H2O <=> alpha-Ribazole + Orthophosphate (R04594, EC 3.1.3.73). Catalysed by alpha-ribazole phosphatase: PGTDC60_0303, PGTDC60_1827.
8) Adenosine-GDP-cobinamide + alpha-Ribazole => Cobamide coenzyme. Cobamide coenzyme + GMP <=> Adenosine-GDP-cobinamide + alpha-Ribazole (R05223, EC 2.7.8.26). Catalysed by adenosylcobinamide-GDP ribazoletransferase: PGTDC60_1826.

Further reactions:
Sirohydrochlorin => Cobalt-sirohydrochlorin. Sirohydrochlorin + Cobalt ion <=> Cobalt-sirohydrochlorin + 2 H+ (R05807, EC 4.99.1.3). Catalysed by sirohydrochlorin cobaltochelatase: fetB (PGTDC60_1794).
Cobalt-sirohydrochlorin => Cobalt-factor III. Cobalt-sirohydrochlorin + S-Adenosyl-L-methionine <=> Cobalt-factor III + S-Adenosyl-L-homocysteine (R05808, EC 2.1.1.151). Catalysed by precorrin-2/cobalt-factor-2 C20-methyltransferase: PGTDC60_1596.
Cobalt-precorrin 5B => Cobalt-precorrin 6. Cobalt-precorrin 5B + S-Adenosyl-L-methionine <=> Cobalt-precorrin 6 + S-Adenosyl-L-homocysteine (R07773, EC 2.1.1.195). Catalysed by cobalt-precorrin-5B (C1)-methyltransferase: cbiD (PGTDC60_0483).
Cobalt-dihydro-precorrin 6 => Cobalt-precorrin 7. Cobalt-dihydro-precorrin 6 + S-Adenosyl-L-methionine <=> Cobalt-precorrin 7 + S-Adenosyl-L-homocysteine + CO2 (R07774, EC 2.1.1.196). Catalysed by precorrin-6B C5,15-methyltransferase / cobalt-precorrin-6B C5,C15-methyltransferase: cobL (PGTDC60_0487).
Cobalt-precorrin 7 => Cobalt-precorrin 8. Cobalt-precorrin 7 + S-Adenosyl-L-methionine <=> Cobalt-precorrin 8 + S-Adenosyl-L-homocysteine (R07775, EC 2.1.1.289). Catalysed by precorrin-6B C5,15-methyltransferase / cobalt-precorrin-6B C5,C15-methyltransferase: cobL.
Cobyrinate => Cob(II)yrinate a,c diamide. Cobyrinate + 2 L-Glutamine + 2 ATP + 2 H2O <=> Cob(II)yrinate a,c diamide + 2 L-Glutamate + 2 ADP + 2 Orthophosphate (R05815, EC 6.3.5.11). Catalysed by cobyrinic acid a,c-diamide synthase: cbiA (PGTDC60_1052).
Precorrin 2 => Precorrin 3A. S-Adenosyl-L-methionine + Precorrin 2 <=> S-Adenosyl-L-homocysteine + Precorrin 3A + H+ (R03948, EC 2.1.1.130). Catalysed by precorrin-2/cobalt-factor-2 C20-methyltransferase: PGTDC60_1596.
Precorrin 6Y => Precorrin 8X. 2 S-Adenosyl-L-methionine + Precorrin 6Y <=> 2 S-Adenosyl-L-homocysteine + Precorrin 8X + CO2 (R05149, EC 2.1.1.132). Catalysed by precorrin-6B C5,15-methyltransferase / cobalt-precorrin-6B C5,C15-methyltransferase: cobL.
Hydrogenobyrinate => Hydrogenobyrinate a,c diamide. Hydrogenobyrinate + 2 L-Glutamine + 2 ATP + 2 H2O <=> Hydrogenobyrinate a,c diamide + 2 Orthophosphate + 2 L-Glutamate + 2 ADP (R05224, EC 6.3.5.9). Catalysed by cobyrinic acid a,c-diamide synthase: cbiA.
Hydrogenobyrinate a,c diamide => Cob(II)yrinate a,c diamide. Hydrogenobyrinate a,c diamide + Cobalt ion + ATP + H2O <=> Cob(II)yrinate a,c diamide + Orthophosphate + ADP + H+ (R05227, EC 6.6.1.2). Catalysed by cobaltochelatase CobN: PGTDC60_0746.
Hydroxymethylbilane => Uroporphyrinogen III. Hydroxymethylbilane <=> Uroporphyrinogen III + H2O (R03165, EC 4.2.1.75). Catalysed by uroporphyrinogen-III synthase: hemD (PGTDC60_0476).
Protoporphyrinogen IX => Protoporphyrin. Protoporphyrinogen IX + 3 Oxygen <=> Protoporphyrin + 3 Hydrogen peroxide (R03222, EC 1.3.3.4). Catalysed by protoporphyrinogen/coproporphyrinogen III oxidase: PGTDC60_1265.
Protoporphyrin => Heme. Protoporphyrin + Fe2+ <=> Heme + 2 H+ (R00310, EC 4.98.1.1). Catalysed by protoporphyrin/coproporphyrin ferrochelatase: hemH (PGTDC60_0404).
Coproporphyrinogen III => Coproporphyrin III. Coproporphyrinogen III + 3 Oxygen <=> Coproporphyrin III + 3 Hydrogen peroxide (R04178, EC 1.3.3.15). Catalysed by protoporphyrinogen/coproporphyrinogen III oxidase: PGTDC60_1265.
Coproporphyrin III => Fe-coproporphyrin III. Fe-coproporphyrin III + 2 H+ <=> Coproporphyrin III + Fe2+ (R11329, EC 4.99.1.9). Catalysed by protoporphyrin/coproporphyrin ferrochelatase: hemH.
Cob(I)yrinate a,c diamide => Adenosyl cobyrinate a,c diamide. Cob(I)yrinate a,c diamide + ATP <=> Adenosyl cobyrinate a,c diamide + Triphosphate (R05220, EC 2.5.1.17). Catalysed by cob(I)alamin adenosyltransferase: PGTDC60_1053, PGTDC60_1091.
Cob(I)alamin => Cobamide coenzyme. ATP + Cob(I)alamin <=> Triphosphate + Cobamide coenzyme (R01492, EC 2.5.1.17). Catalysed by cob(I)alamin adenosyltransferase: PGTDC60_1053, PGTDC60_1091.
L-Threonine O-3-phosphate => D-1-Aminopropan-2-ol O-phosphate. L-Threonine O-3-phosphate <=> D-1-Aminopropan-2-ol O-phosphate + CO2 (R06530, EC 4.1.1.81). Catalysed by threonine-phosphate decarboxylase: PGTDC60_0012, PGTDC60_1055.
Cobinamide => Adenosyl cobinamide. ATP + Cobinamide <=> Triphosphate + Adenosyl cobinamide (R07268, EC 2.5.1.17). Catalysed by cob(I)alamin adenosyltransferase: PGTDC60_1053, PGTDC60_1091.

Compounds on the reference map, across all species:
L-Glutamate; Heme; Glycine; L-Threonine; Cobamide coenzyme; 5-Aminolevulinate; Bilirubin; Biliverdin; Cytochrome c; Cob(II)alamin; Siroheme; Cob(I)alamin; Porphobilinogen; Aquacob(III)alamin; Hydroxymethylbilane; Uroporphyrinogen III; Protoporphyrinogen IX; Hemoglobin; Chlorophyllide; Protoporphyrin; Precorrin 2; Uroporphyrin III; 4,5-Dioxopentanoate; Cyanocobalamin; Protochlorophyllide; L-Glutamyl-tRNA(Glu); Transferrin[Fe(II)]2; Dimethylbenzimidazole; Transferrin[Fe(III)]2; (R)-1-Aminopropan-2-ol; Coproporphyrinogen III; Aminoimidazole ribotide; Magnesium protoporphyrin; (S)-4-Amino-5-oxopentanoate; D-1-Aminopropan-2-ol O-phosphate; Magnesium protoporphyrin monomethyl ester; N1-(5-Phospho-alpha-D-ribosyl)-5,6-dimethylbenzimidazole; Chlorophyll a; Chlorophyll b; Uroporphyrinogen I; Uroporphyrin I; Coproporphyrinogen I; Coproporphyrin I; Coproporphyrin III; Precorrin 3A; Cobyrinate; Cobinamide; alpha-Ribazole; Coenzyme F430; Sirohydrochlorin; Apoferritin; Apotransferrin; Oxyhemoglobin; Myoglobin; Cytochrome a; Catalase; Peroxidase; (3Z)-Phycocyanobilin; Bilirubin beta-diglucuronide; L-Urobilinogen; I-Urobilinogen; D-Urobilinogen; L-Urobilin; Urobilin; D-Urobilin; Pheophytin a; Bacteriopheophytin; (3Z)-Phycoerythrobilin; (3Z)-Phytochromobilin; Precorrin 6Y; Precorrin 6X; Hydrogenobyrinate; Precorrin 3B; Precorrin 4; Precorrin 8X; Precorrin 5; Hydrogenobyrinate a,c diamide; Cob(II)yrinate a,c diamide; Cob(I)yrinate a,c diamide; Adenosyl cobyrinate a,c diamide; Adenosyl cobyrinate hexaamide; Adenosyl cobinamide; Adenosyl cobinamide phosphate; Adenosine-GDP-cobinamide; Bacteriochlorophyll a; Bacteriochlorophyll b; Cobalt-sirohydrochlorin; Cobalt-precorrin 4; Cobalt-precorrin 6; Cobalt-dihydro-precorrin 6; Cobalt-precorrin 8; 15,16-Dihydrobiliverdin; 13(1)-Hydroxy-magnesium-protoporphyrin IX 13-monomethyl ester; 13(1)-Oxo-magnesium-protoporphyrin IX 13-monomethyl ester; Divinylprotochlorophyllide; Divinyl chlorophyllide a; Divinylchlorophyll a; Zn-Bacteriochlorophyll a; L-Threonine O-3-phosphate; Fe2+; Fe3+; Heme A; Heme O; Cobalt-precorrin 5A; Cobalt-precorrin 5B; Cobalt-precorrin 7; 7(1)-Hydroxychlorophyllide a; Chlorophyllide b; Cobalt-factor III; Pheophorbide a; Red chlorophyll catabolite; Pyropheophorbide a; Primary fluorescent chlorophyll catabolite; 7(1)-Hydroxychlorophyll a; 3-Vinylbacteriochlorophyllide a; 3-Hydroxyethylbacteriochlorophyllide a; 3-Hydroxyethylchlorophyllide a; Bacteriochlorophyllide a; Bacteriochlorophyllide b; 8-Ethyl-12-methyl-3-vinylbacteriochlorophyllide d; Bacteriochlorophyllide d; Bacteriochlorophyllide c; Bacteriochlorophyll d; Bacteriochlorophyll c; Ferritin; 5-Oxo-delta-bilirubin; Geranylgeranyl bacteriochlorophyllide a; Fe-coproporphyrin III; 8,12-Diethyl-3-vinylbacteriochlorophyllide d; 12-Ethyl-8-propyl-3-vinylbacteriochlorophyllide d; 12-Ethyl-8-isobutyl-3-vinylbacteriochlorophyllide d; 8-Ethyl-12-methylbacteriochlorophyllide d; 8,12-Diethylbacteriochlorophyllide d; 12-Ethyl-8-propylbacteriochlorophyllide d; 12-Ethyl-8-isobutylbacteriochlorophyllide d; Geranylgeranyl bacteriochlorophyllide b; Nickel-sirohydrochlorin; Nickel-sirohydrochlorin a,c-diamide; 15,17(3)-Seco-F430-17(3)-acid; Bacteriochlorophyllide e; Biliverdin-IX-delta; Biliverdin-IX-beta; 5-Hydroxybenzimidazole; 12,18-Didecarboxysiroheme; Dihydro-heme d1; Heme d1; 5-Methoxybenzimidazole; 5-Methoxy-6-methylbenzimidazole

Modules complete in this genome:
Cobalamin biosynthesis, cobyrinate a,c-diamide => cobalamin (M00122)

Related pathways:
Purine metabolism; Alanine, aspartate and glutamate metabolism; Glycine, serine and threonine metabolism; Riboflavin metabolism
